Cysteine biosynthesis in Paroceanicella profunda D4M1

Genome GCF_005887635.2 (Alphaproteobacteria); 6 of 8 orthologous groups present.

- MET3, Sulfate adenylyltransferase small subunit (COG2046; EC 2.7.7.4): FDP22_RS02880 (WP_138576371.1, 570 aa)
  sulfate + ATP + H(+) = adenosine 5'-phosphosulfate + diphosphate
- CysC, Adenylylsulfate kinase (COG0529; EC 2.7.1.25): FDP22_RS02880 (WP_138576371.1, 570 aa)
  adenosine 5'-phosphosulfate + ATP = 3'-phosphoadenylyl sulfate + ADP + H(+)
- CysH, Phosphoadenylyl sulfate (PAPS) reductase (COG0175; EC 1.8.4.8): FDP22_RS14105 (WP_138574617.1, 263 aa)
  [thioredoxin]-disulfide + sulfite + adenosine 3',5'-bisphosphate + 2 H(+) = [thioredoxin]-dithiol + 3'-phosphoadenylyl sulfate
- CysI, Sulfite reductase beta subunit (hemoprotein) (COG0155; EC 1.8.1.2): FDP22_RS14115 (WP_138574621.1, 552 aa)
  hydrogen sulfide + 3 NADP(+) + 3 H2O = sulfite + 3 NADPH + 4 H(+)
- CysE, Serine acetyltransferase (COG1045; EC 2.3.1.30): FDP22_RS11815 (WP_138573197.1, 275 aa), FDP22_RS22860 (WP_138579270.1, 197 aa)
  L-serine + acetyl-CoA = O-acetyl-L-serine + CoA
- CysK, Cysteine synthase (COG0031; EC 2.5.1.47): FDP22_RS00205 (WP_138575811.1, 346 aa), FDP22_RS07295 (WP_138572336.1, 315 aa)
  O-acetyl-L-serine + hydrogen sulfide = L-cysteine + acetate
Not found in this genome: CysN (COG2895), CysJ (COG0369)
